UDP-alpha-D-glucuronate biosynthesis in Chitinivorax tropicus

Class: Nucleotide-sugar biosynthesis. Proteins placed by automatic annotation (unreviewed entries).

Sub-pathway: UDP-alpha-D-glucuronate from UDP-alpha-D-glucose
Step 1 of 1: UDP-glucose 6-dehydrogenase (EC 1.1.1.22). Genes: HNQ59_000165 (A0A840ML71)
  UDP-alpha-D-glucose + 2 NAD(+) + H2O = UDP-alpha-D-glucuronate + 2 NADH + 3 H(+) [RHEA:23596]
